Regulon: OB09G27130 targets (part 2 of 3)
Species: Oryza brachyantha
Database: PlantRegMap
Method: promoter scan with the factor's binding motif, no further support

Genes with the motif in their promoter, continued:
OB03G29420, OB03G29450, OB03G29470, OB03G29480, OB03G29620, OB03G29640, OB03G29720, OB03G29940, OB03G29960, OB03G30020, OB03G30040, OB03G30080, OB03G30110, OB03G30150, OB03G30180, OB03G30260, OB03G30300, OB03G30350, OB03G30370, OB03G30390, OB03G30410, OB03G30440, OB03G30450, OB03G30460, OB03G30510,
OB03G30620, OB03G30630, OB03G30660, OB03G30740, OB03G30790, OB03G30830, OB03G31010, OB03G31190, OB03G31240, OB03G31310, OB03G31400, OB03G31420, OB03G31430, OB03G31490, OB03G31550, OB03G31690, OB03G31770, OB03G31890, OB03G31960, OB03G31980, OB03G31990, OB03G32050, OB03G32080, OB03G32140, OB03G32380,
OB03G32440, OB03G32450, OB03G32470, OB03G32480, OB03G32700, OB03G32720, OB03G32780, OB03G32810, OB03G32910, OB03G33040, OB03G33070, OB03G33150, OB03G33190, OB03G33200, OB03G33210, OB03G33230, OB03G33320, OB03G33460, OB03G33480, OB03G33510, OB03G33580, OB03G33590, OB03G33620, OB03G33630, OB03G33860,
OB03G33920, OB03G34010, OB03G34030, OB03G34060, OB03G34130, OB03G34220, OB03G34260, OB03G34280, OB03G34340, OB03G34420, OB03G34500, OB03G34580, OB03G34600, OB03G34610, OB03G34620, OB03G34650, OB03G34750, OB03G34820, OB03G34870, OB03G34880, OB03G34890, OB03G35030, OB03G35100, OB03G35110, OB03G35170,
OB03G35180, OB03G35260, OB03G35280, OB03G35300, OB03G35340, OB03G35400, OB03G35430, OB03G35480, OB03G35510, OB03G35530, OB03G35560, OB03G35620, OB03G35660, OB03G35820, OB03G35890, OB03G35920, OB03G35950, OB03G35960, OB03G35970, OB03G36050, OB03G36140, OB03G36220, OB03G36240, OB03G36280, OB03G36290,
OB03G36350, OB03G36370, OB03G36440, OB03G36470, OB03G36560, OB03G36680, OB03G36770, OB03G36790, OB03G36820, OB03G36830, OB03G36850, OB03G36870, OB03G36910, OB03G36940, OB03G36970, OB03G37070, OB03G37090, OB03G37190, OB03G37370, OB03G37410, OB03G37550, OB03G37560, OB03G37580, OB03G37600, OB03G37680,
OB03G37720, OB03G37860, OB03G37900, OB03G37950, OB03G37960, OB03G37970, OB03G38000, OB03G38060, OB03G38100, OB03G38160, OB03G38280, OB03G38320, OB03G38400, OB03G38430, OB03G38510, OB03G38770, OB03G38860, OB03G38870, OB03G38950, OB03G38990, OB03G39070, OB03G39160, OB03G39290, OB03G39320, OB03G39560,
OB03G39740, OB03G39770, OB03G39830, OB03G39870, OB03G39880, OB03G39920, OB03G40060, OB03G40140, OB03G40150, OB03G40170, OB03G40340, OB03G40430, OB03G40490, OB03G40510, OB03G40710, OB03G40720, OB03G40750, OB03G40830, OB03G40920, OB03G40940, OB03G40950, OB03G40960, OB03G41070, OB03G41090, OB03G41110,
OB03G41140, OB03G41150, OB03G41170, OB03G41340, OB03G41490, OB03G41530, OB03G41540, OB03G41570, OB03G41580, OB03G41590, OB03G41670, OB03G41750, OB03G41900, OB03G41950, OB03G42020, OB03G42030, OB03G42090, OB03G42100, OB03G42160, OB03G42260, OB03G42340, OB03G42450, OB03G42490, OB03G42520, OB03G42560,
OB03G42620, OB03G42650, OB03G42720, OB03G42750, OB03G42760, OB03G42770, OB03G42780, OB03G42830, OB03G42900, OB03G42910, OB03G42920, OB03G42930, OB03G42940, OB03G42950, OB03G43090, OB03G43120, OB03G43130, OB03G43170, OB03G43180, OB03G43240, OB03G43300, OB03G43320, OB03G43380, OB03G43470, OB03G43500,
OB03G43550, OB03G43560, OB03G43590, OB03G43650, OB03G43830, OB03G43880, OB03G43990, OB03G44000, OB03G44040, OB03G44060, OB03G44070, OB03G44110, OB03G44120, OB03G44130, OB03G44140, OB03G44170, OB03G44190, OB03G44240, OB03G44250, OB03G44290, OB03G44310, OB03G44350, OB03G44370, OB03G44410, OB03G44420,
OB03G44490, OB03G44500, OB03G44540, OB03G44580, OB03G44610, OB03G44620, OB03G44650, OB03G44660, OB03G44680, OB03G44710, OB03G44760, OB03G44800, OB03G44830, OB03G44840, OB03G44990, OB03G45100, OB03G45120, OB03G45160, OB03G45270, OB03G45290, OB03G45310, OB03G45440, OB03G45460, OB03G45550, OB03G45560,
OB03G45620, OB03G45650, OB03G45660, OB03G45740, OB03G45760, OB03G45820, OB03G45900, OB03G45930, OB03G46020, OB03G46040, OB03G46100, OB03G46120, OB03G46380, OB03G46390, OB03G46410, OB03G46440, OB03G46450, OB03G46460, OB03G46530, OB03G46540, OB03G46630, OB03G46660, OB03G46690, OB03G46720, OB03G46740,
OB03G46790, OB03G46820, OB03G46980, OB03G47000, OB03G47050, OB03G47100, OB03G47150, OB03G47220, OB03G47300, OB03G47340, OB03G47480, OB03G47550, OB03G47610, OB03G47700, OB03G47720, OB03G47740, OB03G47770, OB03G47800, OB03G47810, OB03G47910, OB03G48000, OB03G48010, OB03G48070, OB03G48100, OB03G48110,
OB03G48170, OB03G48250, OB03G48350, OB03G48360, OB03G48370, OB03G48430, OB03G48440, OB03G48460, OB03G48470, OB03G48510, OB03G48580, OB03G48630, OB03G48640, OB03G48660, OB03G48700, OB03G48740, OB03G48770, OB03G48790, OB03G48810, OB03G48820, OB03G48840, OB03G48870, OB03G48890, OB04G10010, OB04G10050,
OB04G10060, OB04G10120, OB04G10150, OB04G10250, OB04G10310, OB04G10370, OB04G10380, OB04G10410, OB04G10500, OB04G10580, OB04G10600, OB04G10670, OB04G10740, OB04G10760, OB04G10770, OB04G10790, OB04G10810, OB04G10840, OB04G10890, OB04G10960, OB04G11030, OB04G11080, OB04G11180, OB04G11190, OB04G11210,
OB04G11280, OB04G11290, OB04G11330, OB04G11380, OB04G11410, OB04G11450, OB04G11570, OB04G11780, OB04G11820, OB04G11840, OB04G11850, OB04G11890, OB04G11970, OB04G12120, OB04G12230, OB04G12240, OB04G12280, OB04G12320, OB04G12390, OB04G12430, OB04G12460, OB04G12510, OB04G12540, OB04G12550, OB04G12820,
OB04G12910, OB04G13030, OB04G13050, OB04G13060, OB04G13100, OB04G13310, OB04G13370, OB04G13380, OB04G13410, OB04G13440, OB04G13510, OB04G13540, OB04G13710, OB04G13720, OB04G13730, OB04G13830, OB04G13880, OB04G13890, OB04G13920, OB04G14220, OB04G14250, OB04G14300, OB04G14330, OB04G14350, OB04G14360,
OB04G14370, OB04G14400, OB04G14450, OB04G14470, OB04G14540, OB04G14620, OB04G14630, OB04G14640, OB04G14650, OB04G14720, OB04G14740, OB04G14760, OB04G14850, OB04G14890, OB04G15000, OB04G15010, OB04G15110, OB04G15130, OB04G15150, OB04G15280, OB04G15340, OB04G15350, OB04G15440, OB04G15450, OB04G15480,
OB04G15520, OB04G15530, OB04G15600, OB04G15610, OB04G15850, OB04G15870, OB04G15910, OB04G15940, OB04G15950, OB04G15980, OB04G16030, OB04G16190, OB04G16210, OB04G16220, OB04G16270, OB04G16360, OB04G16390, OB04G16410, OB04G16420, OB04G16530, OB04G16560, OB04G16570, OB04G16580, OB04G16610, OB04G16640,
OB04G16650, OB04G16660, OB04G16670, OB04G16780, OB04G16790, OB04G16850, OB04G16980, OB04G16990, OB04G17040, OB04G17060, OB04G17110, OB04G17190, OB04G17280, OB04G17290, OB04G17330, OB04G17360, OB04G17410, OB04G17570, OB04G17690, OB04G17790, OB04G17810, OB04G17820, OB04G17830, OB04G17850, OB04G17880,
OB04G17920, OB04G17950, OB04G18180, OB04G18280, OB04G18350, OB04G18460, OB04G18530, OB04G18630, OB04G18830, OB04G18910, OB04G19020, OB04G19150, OB04G19170, OB04G19270, OB04G19300, OB04G19330, OB04G19360, OB04G19370, OB04G19510, OB04G19540, OB04G19550, OB04G19560, OB04G19630, OB04G19670, OB04G19690,
OB04G19740, OB04G19840, OB04G19860, OB04G19910, OB04G19920, OB04G19950, OB04G20030, OB04G20080, OB04G20110, OB04G20140, OB04G20240, OB04G20250, OB04G20280, OB04G20290, OB04G20370, OB04G20380, OB04G20430, OB04G20440, OB04G20490, OB04G20590, OB04G20630, OB04G20640, OB04G20670, OB04G20760, OB04G20800,
OB04G20810, OB04G20900, OB04G21030, OB04G21110, OB04G21180, OB04G21270, OB04G21290, OB04G21410, OB04G21430, OB04G21440, OB04G21460, OB04G21540, OB04G21570, OB04G21670, OB04G21690, OB04G21800, OB04G21810, OB04G21900, OB04G22150, OB04G22220, OB04G22250, OB04G22390, OB04G22420, OB04G22470, OB04G22490,
OB04G22570, OB04G22600, OB04G22720, OB04G22760, OB04G22810, OB04G22820, OB04G22920, OB04G22930, OB04G23030, OB04G23090, OB04G23160, OB04G23240, OB04G23270, OB04G23390, OB04G23410, OB04G23500, OB04G23570, OB04G23590, OB04G23610, OB04G23660, OB04G23880, OB04G23910, OB04G23920, OB04G23970, OB04G24010,
OB04G24050, OB04G24160, OB04G24240, OB04G24250, OB04G24260, OB04G24360, OB04G24380, OB04G24620, OB04G24650, OB04G24740, OB04G24760, OB04G24790, OB04G24800, OB04G24870, OB04G24890, OB04G24990, OB04G25040, OB04G25340, OB04G25430, OB04G25440, OB04G25510, OB04G25540, OB04G25710, OB04G25730, OB04G25740,
OB04G25870, OB04G25950, OB04G25960, OB04G25990, OB04G26010, OB04G26070, OB04G26270, OB04G26330, OB04G26490, OB04G26540, OB04G26610, OB04G26630, OB04G26640, OB04G26650, OB04G26690, OB04G26700, OB04G26710, OB04G26790, OB04G26830, OB04G26840, OB04G26970, OB04G26980, OB04G26990, OB04G27140, OB04G27270,
OB04G27430, OB04G27540, OB04G27650, OB04G27750, OB04G27810, OB04G28070, OB04G28240, OB04G28320, OB04G28330, OB04G28400, OB04G28430, OB04G28440, OB04G28500, OB04G28650, OB04G28690, OB04G28800, OB04G28860, OB04G28940, OB04G28990, OB04G29120, OB04G29130, OB04G29140, OB04G29190, OB04G29360, OB04G29610,
OB04G29710, OB04G29750, OB04G29770, OB04G29950, OB04G29960, OB04G30010, OB04G30020, OB04G30100, OB04G30110, OB04G30130, OB04G30140, OB04G30170, OB04G30300, OB04G30420, OB04G30540, OB04G30550, OB04G30650, OB04G30710, OB04G30780, OB04G30790, OB04G30830, OB04G30950, OB04G30960, OB04G30980, OB04G31080,
OB04G31100, OB04G31140, OB04G31150, OB04G31200, OB04G31270, OB04G31370, OB04G31750, OB04G31760, OB04G31780, OB04G31820, OB04G31880, OB04G31890, OB04G31930, OB04G31960, OB04G32000, OB04G32170, OB04G32200, OB04G32210, OB04G32250, OB04G32320, OB04G32330, OB04G32340, OB04G32370, OB04G32410, OB04G32490,
OB04G32500, OB04G32520, OB04G32700, OB04G32820, OB04G32830, OB04G33000, OB04G33040, OB04G33060, OB04G33070, OB04G33090, OB04G33150, OB04G33160, OB04G33340, OB04G33440, OB04G33470, OB04G33520, OB04G33530, OB04G33570, OB04G33710, OB04G33740, OB04G33770, OB04G34020, OB04G34030, OB04G34070, OB04G34110,
OB04G34160, OB04G34210, OB04G34390, OB04G34410, OB04G34500, OB04G34590, OB04G34610, OB04G34760, OB04G34810, OB04G34890, OB04G34930, OB04G34950, OB04G35080, OB04G35090, OB04G35110, OB04G35130, OB04G35200, OB04G35230, OB04G35410, OB04G35510, OB04G35530, OB04G35670, OB04G35820, OB04G35930, OB04G35970,
OB04G36130, OB04G36250, OB04G36340, OB04G36350, OB04G36360, OB04G36480, OB04G36500, OB04G36550, OB04G36570, OB04G36610, OB04G36690, OB04G36790, OB04G36830, OB04G36900, OB04G36910, OB04G36920, OB04G36950, OB04G36990, OB04G37000, OB04G37010, OB04G37020, OB04G37080, OB04G37090, OB04G37140, OB04G37220,
OB04G37270, OB04G37300, OB04G37350, OB04G37410, OB04G37490, OB04G37560, OB04G37710, OB04G37740, OB04G37750, OB04G37810, OB04G37820, OB04G37850, OB04G37880, OB04G37890, OB04G37900, OB04G38000, OB04G38010, OB05G10150, OB05G10170, OB05G10190, OB05G10260, OB05G10310, OB05G10330, OB05G10380, OB05G10390,
OB05G10400, OB05G10410, OB05G10520, OB05G10530, OB05G10550, OB05G10560, OB05G10640, OB05G10700, OB05G10710, OB05G10720, OB05G10730, OB05G10750, OB05G10800, OB05G10830, OB05G10910, OB05G10920, OB05G10950, OB05G11010, OB05G11110, OB05G11170, OB05G11180, OB05G11200, OB05G11220, OB05G11250, OB05G11270,
OB05G11340, OB05G11420, OB05G11460, OB05G11470, OB05G11480, OB05G11530, OB05G11570, OB05G11580, OB05G11700, OB05G11740, OB05G11810, OB05G11840, OB05G11870, OB05G11900, OB05G12000, OB05G12010, OB05G12140, OB05G12180, OB05G12230, OB05G12240, OB05G12250, OB05G12320, OB05G12330, OB05G12340, OB05G12370,
OB05G12400, OB05G12430, OB05G12520, OB05G12540, OB05G12590, OB05G12600, OB05G12610, OB05G12650, OB05G12660, OB05G12800, OB05G12830, OB05G12850, OB05G12880, OB05G12930, OB05G12960, OB05G12980, OB05G13030, OB05G13060, OB05G13080, OB05G13120, OB05G13130, OB05G13150, OB05G13210, OB05G13220, OB05G13250,
OB05G13280, OB05G13410, OB05G13420, OB05G13450, OB05G13480, OB05G13500, OB05G13720, OB05G13760, OB05G13820, OB05G13830, OB05G13920, OB05G13960, OB05G14000, OB05G14030, OB05G14090, OB05G14200, OB05G14210, OB05G14270, OB05G14370, OB05G14470, OB05G14500, OB05G14540, OB05G14610, OB05G14670, OB05G14690,
OB05G14710, OB05G14750, OB05G14820, OB05G14890, OB05G14990, OB05G15000, OB05G15040, OB05G15050, OB05G15060, OB05G15090, OB05G15100, OB05G15140, OB05G15150, OB05G15160, OB05G15260, OB05G15270, OB05G15320, OB05G15370, OB05G15470, OB05G15490, OB05G15630, OB05G15640, OB05G15670, OB05G15720, OB05G15850,
OB05G15870, OB05G15880, OB05G15890, OB05G16030, OB05G16200, OB05G16260, OB05G16360, OB05G16380, OB05G16410, OB05G16460, OB05G16470, OB05G16490, OB05G16500, OB05G16550, OB05G16570, OB05G16610, OB05G16770, OB05G16800, OB05G16890, OB05G16940, OB05G16950, OB05G16960, OB05G16970, OB05G17040, OB05G17080,
OB05G17220, OB05G17280, OB05G17320, OB05G17330, OB05G17370, OB05G17510, OB05G17520, OB05G17570, OB05G17590, OB05G17670, OB05G17680, OB05G17730, OB05G17790, OB05G17870, OB05G17890, OB05G17970, OB05G18020, OB05G18210, OB05G18230, OB05G18250, OB05G18360, OB05G18430, OB05G18450, OB05G18550, OB05G18590,
OB05G18630, OB05G18640, OB05G18670, OB05G18680, OB05G18700, OB05G18740, OB05G18750, OB05G18830, OB05G18840, OB05G19280, OB05G19320, OB05G19380, OB05G19400, OB05G19560, OB05G19670, OB05G19770, OB05G19840, OB05G19870, OB05G20010, OB05G20060, OB05G20210, OB05G20230, OB05G20310, OB05G20430, OB05G20550,
OB05G20610, OB05G20640, OB05G20660, OB05G20770, OB05G20800, OB05G20810, OB05G20820, OB05G20960, OB05G21000, OB05G21020, OB05G21090, OB05G21150, OB05G21180, OB05G21290, OB05G21350, OB05G21410, OB05G21470, OB05G21530, OB05G21570, OB05G21640, OB05G21690, OB05G21730, OB05G21820, OB05G21840, OB05G21910,
OB05G21920, OB05G22010, OB05G22120, OB05G22130, OB05G22150, OB05G22170, OB05G22420, OB05G22500, OB05G22510, OB05G22610, OB05G22710, OB05G22760, OB05G23000, OB05G23050, OB05G23110, OB05G23140, OB05G23370, OB05G23380, OB05G23390, OB05G23410, OB05G23600, OB05G23630, OB05G23650, OB05G23660, OB05G23760,
OB05G23820, OB05G23850, OB05G23940, OB05G23950, OB05G23970, OB05G23980, OB05G24000, OB05G24020, OB05G24060, OB05G24070, OB05G24090, OB05G24200, OB05G24350, OB05G24490, OB05G24510, OB05G24520, OB05G24530, OB05G24580, OB05G24630, OB05G24670, OB05G24680, OB05G24800, OB05G24820, OB05G24970, OB05G25010,
OB05G25020, OB05G25050, OB05G25130, OB05G25150, OB05G25180, OB05G25220, OB05G25250, OB05G25270, OB05G25410, OB05G25440, OB05G25480, OB05G25510, OB05G25570, OB05G25620, OB05G25660, OB05G25680, OB05G25770, OB05G25850, OB05G25940, OB05G25990, OB05G26030, OB05G26090, OB05G26130, OB05G26250, OB05G26380,
OB05G26520, OB05G26700, OB05G26820, OB05G26840, OB05G26850, OB05G26890, OB05G26960, OB05G27070, OB05G27110, OB05G27120, OB05G27150, OB05G27190, OB05G27230, OB05G27430, OB05G27460, OB05G27560, OB05G27720, OB05G27790, OB05G27800, OB05G27840, OB05G27910, OB05G27970, OB05G27980, OB05G27990, OB05G28030,
OB05G28050, OB05G28070, OB05G28120, OB05G28180, OB05G28220, OB05G28240, OB05G28340, OB05G28400, OB05G28410, OB05G28420, OB05G28510, OB05G28550, OB05G28660, OB05G28730, OB05G28750, OB05G28760, OB05G28800, OB05G28810, OB05G28870, OB05G28880, OB05G29110, OB05G29120, OB05G29270, OB05G29340, OB05G29380,
OB05G29390, OB05G29400, OB05G29540, OB05G29570, OB05G29610, OB05G29670, OB05G29680, OB05G29730, OB05G29810, OB05G29820, OB05G29850, OB05G29860, OB05G29880, OB05G29940, OB05G30090, OB05G30130, OB05G30160, OB05G30170, OB05G30210, OB05G30240, OB05G30260, OB05G30330, OB05G30350, OB05G30360, OB05G30420,
OB05G30440, OB05G30470, OB05G30510, OB05G30520, OB05G30610, OB05G30640, OB05G30680, OB05G30870, OB05G30910, OB05G30930, OB05G30980, OB05G31000, OB05G31020, OB05G31030, OB05G31060, OB05G31120, OB05G31130, OB05G31140, OB05G31150, OB05G31180, OB05G31220, OB05G31230, OB05G31240, OB05G31250, OB05G31260,
OB05G31270, OB05G31290, OB05G31310, OB05G31320, OB05G31330, OB05G31340, OB05G31350, OB05G31460, OB05G31510, OB05G31520, OB05G31530, OB05G31540, OB05G31580, OB05G31590, OB05G31610, OB05G31660, OB05G31690, OB05G31700, OB05G31780, OB05G31880, OB05G31910, OB05G31980, OB05G31990, OB05G32030, OB05G32090,
OB05G32130, OB05G32190, OB05G32230, OB05G32250, OB05G32280, OB05G32350, OB05G32390, OB05G32410, OB05G32460, OB05G32470, OB05G32630, OB05G32680, OB05G32800, OB05G32820, OB05G32850, OB05G32900, OB05G32910, OB05G32920, OB05G32940, OB05G33030, OB05G33040, OB05G33050, OB05G33110, OB05G33170, OB05G33250,
OB05G33270, OB05G33320, OB05G33380, OB05G33400, OB05G33420, OB05G33470, OB05G33480, OB05G33550, OB05G33580, OB05G33670, OB05G33680, OB05G33690, OB05G33700, OB05G33710, OB05G33720, OB05G33740, OB05G33750, OB05G33790, OB05G33840, OB05G33950, OB05G34020, OB05G34060, OB05G34100, OB05G34130, OB05G34190,
OB05G34210, OB05G34380, OB05G34430, OB05G34440, OB05G34540, OB05G34550, OB05G34570, OB05G34580, OB05G34610, OB05G34670, OB05G34700, OB05G34740, OB05G34750, OB05G34840, OB05G34870, OB05G34890, OB05G34930, OB05G34940, OB05G34990, OB05G35060, OB05G35130, OB05G35190, OB05G35200, OB05G35250, OB05G35260,
OB05G35280, OB05G35380, OB05G35460, OB05G35470, OB05G35480, OB05G35530, OB05G35540, OB05G35590, OB05G35610, OB05G35640, OB05G35660, OB05G35710, OB05G35730, OB05G35760, OB06G10040, OB06G10120, OB06G10130, OB06G10140, OB06G10180, OB06G10270, OB06G10330, OB06G10420, OB06G10470, OB06G10490, OB06G10560,
OB06G10570, OB06G10580, OB06G10590, OB06G10650, OB06G10690, OB06G10700, OB06G10720, OB06G10750, OB06G10860, OB06G10870, OB06G10880, OB06G10890, OB06G10910, OB06G10960, OB06G11050, OB06G11060, OB06G11080, OB06G11140, OB06G11240, OB06G11270, OB06G11300, OB06G11320, OB06G11340, OB06G11350, OB06G11370,
OB06G11500, OB06G11520, OB06G11540, OB06G11550, OB06G11560, OB06G11620, OB06G11700, OB06G11750, OB06G11760, OB06G11770, OB06G11800, OB06G11820, OB06G11880, OB06G12060, OB06G12120, OB06G12140, OB06G12160, OB06G12210, OB06G12260, OB06G12320, OB06G12340, OB06G12380, OB06G12560, OB06G12570, OB06G12610,
OB06G12660, OB06G12690, OB06G12710, OB06G12730, OB06G12740, OB06G12780, OB06G12860, OB06G12900, OB06G12910, OB06G12970, OB06G13030, OB06G13070, OB06G13110, OB06G13130, OB06G13170, OB06G13190, OB06G13200, OB06G13320, OB06G13350, OB06G13390, OB06G13430, OB06G13460, OB06G13510, OB06G13530, OB06G13540,
OB06G13680, OB06G13720, OB06G13750, OB06G13760, OB06G13780, OB06G13790, OB06G13830, OB06G13850, OB06G13920, OB06G13960, OB06G13970, OB06G14210, OB06G14270, OB06G14280, OB06G14310, OB06G14320, OB06G14330, OB06G14440, OB06G14500, OB06G14530, OB06G14580, OB06G14610, OB06G14670, OB06G14700, OB06G14750,
OB06G14800, OB06G14850, OB06G14870, OB06G14880, OB06G14970, OB06G14980, OB06G14990, OB06G15060, OB06G15180, OB06G15210, OB06G15230, OB06G15250, OB06G15260, OB06G15280, OB06G15310, OB06G15380, OB06G15410, OB06G15470, OB06G15490, OB06G15500, OB06G15520, OB06G15540, OB06G15550, OB06G15560, OB06G15590,
OB06G15650, OB06G15740, OB06G15860, OB06G15970, OB06G15980, OB06G16080, OB06G16100, OB06G16220, OB06G16280, OB06G16400, OB06G16480, OB06G16510, OB06G16530, OB06G16540, OB06G16560, OB06G16570, OB06G16580, OB06G16600, OB06G16610, OB06G16620, OB06G16670, OB06G16680, OB06G16710, OB06G16800, OB06G16840,
OB06G16850, OB06G16870, OB06G16900, OB06G16980, OB06G17030, OB06G17140, OB06G17170, OB06G17220, OB06G17300, OB06G17340, OB06G17440, OB06G17630, OB06G17640, OB06G17650, OB06G17670, OB06G17720, OB06G17740, OB06G17760, OB06G17810, OB06G17890, OB06G18030, OB06G18120, OB06G18150, OB06G18160, OB06G18170,
OB06G18190, OB06G18320, OB06G18330, OB06G18340, OB06G18350, OB06G18490, OB06G18540, OB06G18670, OB06G18730, OB06G18740, OB06G18780, OB06G18800, OB06G18810, OB06G18890, OB06G18920, OB06G19060, OB06G19070, OB06G19090, OB06G19100, OB06G19140, OB06G19150, OB06G19160, OB06G19180, OB06G19200, OB06G19300,
OB06G19380, OB06G19400, OB06G19410, OB06G19470, OB06G19500, OB06G19510, OB06G19530, OB06G19540, OB06G19560, OB06G19640, OB06G19670, OB06G19690, OB06G19700, OB06G19770, OB06G19800, OB06G19830, OB06G19870, OB06G20020, OB06G20040, OB06G20080, OB06G20110, OB06G20260, OB06G20440, OB06G20490, OB06G20520,
OB06G20540, OB06G20550, OB06G20560, OB06G20570, OB06G20580, OB06G20620, OB06G20640, OB06G20670, OB06G20750, OB06G20830, OB06G20840, OB06G20860, OB06G20910, OB06G20920, OB06G20940, OB06G20970, OB06G21090, OB06G21100, OB06G21130, OB06G21160, OB06G21250, OB06G21290, OB06G21300, OB06G21430, OB06G21450,
OB06G21680, OB06G21720, OB06G21970, OB06G22030, OB06G22120, OB06G22210, OB06G22230, OB06G22240, OB06G22350, OB06G22390, OB06G22580, OB06G22640, OB06G22830, OB06G22950, OB06G22990, OB06G23000, OB06G23080, OB06G23110, OB06G23300, OB06G23440, OB06G23490, OB06G23610, OB06G23750, OB06G23830, OB06G23940,
OB06G24050, OB06G24070, OB06G24140, OB06G24150, OB06G24280, OB06G24300, OB06G24310, OB06G24440, OB06G24640, OB06G24650, OB06G24660, OB06G24690, OB06G24700, OB06G24810, OB06G24830, OB06G24870, OB06G24930, OB06G25010, OB06G25020, OB06G25040, OB06G25100, OB06G25110, OB06G25120, OB06G25150, OB06G25170,
OB06G25280, OB06G25310, OB06G25340, OB06G25380, OB06G25410, OB06G25500, OB06G25510, OB06G25540, OB06G25630, OB06G25640, OB06G25680, OB06G25750, OB06G25820, OB06G25870, OB06G25940, OB06G25970, OB06G26050, OB06G26070, OB06G26080, OB06G26090, OB06G26130, OB06G26150, OB06G26160, OB06G26180, OB06G26230,
OB06G26300, OB06G26310, OB06G26380, OB06G26390, OB06G26500, OB06G26560, OB06G26590, OB06G26650, OB06G26680, OB06G26750, OB06G26910, OB06G26930, OB06G27130, OB06G27160, OB06G27190, OB06G27490, OB06G27570, OB06G27600, OB06G27700, OB06G27850, OB06G27910, OB06G27930, OB06G27950, OB06G28010, OB06G28020,
OB06G28180, OB06G28290, OB06G28380, OB06G28420, OB06G28450, OB06G28510, OB06G28530, OB06G28590, OB06G28700, OB06G28780, OB06G28840, OB06G28870, OB06G28910, OB06G28930, OB06G28960, OB06G29000, OB06G29010, OB06G29050, OB06G29070, OB06G29150, OB06G29160, OB06G29220, OB06G29250, OB06G29270, OB06G29280,
OB06G29290, OB06G29400, OB06G29410, OB06G29470, OB06G29680, OB06G29720, OB06G29750, OB06G29840, OB06G29850, OB06G29880, OB06G29930, OB06G30000, OB06G30020, OB06G30040, OB06G30120, OB06G30200, OB06G30260, OB06G30290, OB06G30310, OB06G30470, OB06G30510, OB06G30590, OB06G30640, OB06G30690, OB06G30700,
OB06G30730, OB06G30760, OB06G30780, OB06G30790, OB06G31040, OB06G31050, OB06G31120, OB06G31190, OB06G31230, OB06G31250, OB06G31300, OB06G31320, OB06G31630, OB06G31700, OB06G31770, OB06G31820, OB06G31830, OB06G31840, OB06G31880, OB06G31980, OB06G32000, OB06G32050, OB06G32090, OB06G32110, OB06G32150,
OB06G32170, OB06G32200, OB06G32230, OB06G32240, OB06G32260, OB06G32280, OB06G32350, OB06G32400, OB06G32410, OB06G32450, OB06G32500, OB06G32550, OB06G32580, OB06G32630, OB06G32760, OB06G32990, OB06G33040, OB06G33080, OB06G33090, OB06G33150, OB06G33240, OB06G33290, OB06G33300, OB06G33320, OB06G33340,
OB06G33430, OB06G33500, OB06G33580, OB06G33660, OB06G33700, OB06G33940, OB06G34050, OB06G34140, OB06G34230, OB06G34280, OB06G34290, OB06G34320, OB06G34340, OB06G34360, OB06G34390, OB06G34420, OB06G34430, OB06G34460, OB06G34500, OB06G34540, OB06G34560, OB06G34640, OB06G34670, OB06G34710, OB06G34750,
OB06G34810, OB06G34840, OB06G34960, OB06G34980, OB06G34990, OB06G35190, OB06G35230, OB06G35240, OB06G35250, OB06G35300, OB06G35430, OB06G35460, OB06G35490, OB06G35630, OB06G35690, OB06G35700, OB06G35720, OB06G35860, OB06G35910, OB06G35930, OB06G36010, OB06G36110, OB07G10020, OB07G10030, OB07G10060,
OB07G10160, OB07G10170, OB07G10200, OB07G10380, OB07G10430, OB07G10520, OB07G10560, OB07G10580, OB07G10640, OB07G10810, OB07G10820, OB07G10920, OB07G10950, OB07G10990, OB07G11150, OB07G11230, OB07G11250, OB07G11270, OB07G11380, OB07G11400, OB07G11410, OB07G11420, OB07G11430, OB07G11450, OB07G11460,
OB07G11550, OB07G11600, OB07G11640, OB07G11710, OB07G11830, OB07G11880, OB07G11900, OB07G11930, OB07G11990, OB07G12000, OB07G12010, OB07G12030, OB07G12050, OB07G12140, OB07G12200, OB07G12250, OB07G12270, OB07G12290, OB07G12380, OB07G12440, OB07G12490, OB07G12590, OB07G12600, OB07G12690, OB07G12700,
OB07G12730, OB07G12740, OB07G12840, OB07G12860, OB07G12940, OB07G12990, OB07G13010, OB07G13080, OB07G13100, OB07G13110, OB07G13120, OB07G13140, OB07G13160, OB07G13210, OB07G13230, OB07G13240, OB07G13280, OB07G13320, OB07G13380, OB07G13500, OB07G13530, OB07G13600, OB07G13610, OB07G13620, OB07G13670,
OB07G13700, OB07G13780, OB07G13790, OB07G13850, OB07G13920, OB07G13940, OB07G13950, OB07G14080, OB07G14100, OB07G14210, OB07G14260, OB07G14290, OB07G14310, OB07G14330, OB07G14400, OB07G14480, OB07G14540, OB07G14550, OB07G14600, OB07G14640, OB07G14660, OB07G14670, OB07G14680, OB07G14720, OB07G14740,
OB07G14750, OB07G14810, OB07G14820, OB07G14840, OB07G14870, OB07G14890, OB07G14900, OB07G14940, OB07G14980, OB07G15010, OB07G15060, OB07G15140, OB07G15150, OB07G15220, OB07G15310, OB07G15340, OB07G15380, OB07G15560, OB07G15670, OB07G15690, OB07G15760, OB07G15850, OB07G15870, OB07G15910, OB07G15980,
OB07G16020, OB07G16050, OB07G16130, OB07G16140, OB07G16160, OB07G16170, OB07G16190, OB07G16220, OB07G16240, OB07G16250, OB07G16260, OB07G16310, OB07G16400, OB07G16430, OB07G16500, OB07G16510, OB07G16540, OB07G16590, OB07G16600, OB07G16610, OB07G16650, OB07G16670, OB07G16730, OB07G16750, OB07G16760,
OB07G16780, OB07G16790, OB07G16810, OB07G16940, OB07G16950, OB07G17020, OB07G17070, OB07G17300, OB07G17380, OB07G17470, OB07G17480, OB07G17530, OB07G17540, OB07G17560, OB07G17660, OB07G17760, OB07G17770, OB07G17780, OB07G17850, OB07G17890, OB07G17910, OB07G17940, OB07G17950, OB07G17970, OB07G17980
